Gut microbiome atlas model msp_1359: Terpenoid backbone biosynthesis
Organism: unclassified Clostridiales 2 (metagenomic species pangenome msp_1359)
10 reactions.
The model file names no subsystems; reactions are grouped by the subsystem or pathway that their identifiers have in BiGG, VMH, KEGG or MetaCyc, so a group may be only a fragment of its pathway.

- 2 NAD + CoA + Mevalonic acid <=> 2 NADH + 2 H+ + HMG-CoA in the cytosol. (R)-Mevalonate:NAD+ oxidoreductase (CoA-acetylating) (EC 1.1.1.88), no gene assigned.
- ATP + 5-phosphomevalonate <=> ADP + 5-diphosphomevalonate in the cytosol. ATP:(R)-5-phosphomevalonate phosphotransferase (EC 2.7.4.2), no gene assigned.
- ATP + 5-diphosphomevalonate => ADP + Phosphate + CO2 + Isopentenyldiphosphate in the cytosol. ATP:(R)-5-diphosphomevalonate carboxy-lyase (dehydrating) (EC 4.1.1.33), no gene assigned.
- Isopentenyldiphosphate <=> DMAPP in the cytosol. Isopentenyl-diphosphate delta3-delta2-isomerase (EC 5.3.3.2), no gene assigned.
- Isopentenyldiphosphate + DMAPP => PPi + Geranyldiphosphate in the cytosol. Dimethylallyl-diphosphate:isopentenyl-diphosphate (EC 2.5.1.1, 2.5.1.10, 2.5.1.29), no gene assigned.
- Isopentenyldiphosphate + Geranyldiphosphate => PPi + Farnesyldiphosphate in the cytosol. Geranyl-diphosphate:isopentenyl-diphosphate geranyltrans-transferase (EC 2.5.1.1, 2.5.1.10, 2.5.1.29), no gene assigned.
- 3 Isopentenyldiphosphate + Farnesyldiphosphate => 3 PPi + all-trans-Hexaprenyl diphosphate in the cytosol. Hexaprenyl-pyrophosphate-synthase (EC 2.5.1.83), no gene assigned.
- 7 Isopentenyldiphosphate + trans,trans,cis-Geranylgeranyl diphosphate => 7 PPi + Bactoprenyl diphosphate in the cytosol. di-trans,poly-cis-Decaprenyl-diphosphate:isopentenyl-diphosphate (EC 2.5.1.31), no gene assigned.
- NADPH + H+ + 1-Hydroxy-2-methyl-2-butenyl 4-diphosphate => H2O + NADP + Isopentenyldiphosphate in the cytosol. isopentenyl-diphosphate:NAD(P)+ oxidoreductase (EC 1.17.1.2), no gene assigned.
- NADH + H+ + 1-Hydroxy-2-methyl-2-butenyl 4-diphosphate => H2O + NAD + DMAPP in the cytosol. 1-hydroxy-2-methyl-2-(E)-butenyl 4-diphosphate reductase (dmpp) (EC 1.17.1.2), no gene assigned.